Propanoate degradation in Psychrobacter immobilis

Class: Organic acid metabolism. Proteins placed by automatic annotation (unreviewed entries).

Member: aconitate hydratase (EC 4.2.1.3); 2-methylisocitrate dehydratase (EC 4.2.1.99). Genes: C8D84_10133 (A0A2V2A5V6)
  citrate = D-threo-isocitrate [RHEA:10336]
  (2S,3R)-3-hydroxybutane-1,2,3-tricarboxylate = 2-methyl-cis-aconitate + H2O [RHEA:17941]
Member: methylisocitrate lyase (EC 4.1.3.30). Genes: prpB (C8D84_10265, A0A2V2A4N9)
  (2S,3R)-3-hydroxybutane-1,2,3-tricarboxylate = pyruvate + succinate [RHEA:16809]
Member: 2-methylcitrate dehydratase (EC 4.2.1.79). Genes: C8D84_10256 (A0A2V2A503)
  (2S,3S)-2-methylcitrate = 2-methyl-cis-aconitate + H2O [RHEA:17725]
